Metabolism and Physiological Effects of Xanthine (SMP0124865, PW126366)

Organism: Homo sapiens
Category: Metabolite Pathway / Metabolic

Description
Xanthine is formed from purine catabolism. Purines can be made endogenously in the body or can be obtained exogenously from foods such as red meat. The purines are guanine and adenine. These undergo metabolism in the liver to form xanthine. Adenine forms adenosine through the enzyme purine nucleoside phosphorylase. Adenosine then reacts with water to form inosine and ammonia using the enzyme adenosine deaminase. Inosine goes on to form hypoxanthine through the enzyme purine nucleoside phosphorylase. Xanthine is formed from hypoxanthine using the enzyme xanthine dehydrogenase/ oxidase. Xanthine can also be formed from the purine guanine via guanine deaminase. Xanthine then enters the blood where it can have detrimental effects on other organs such as the kidney (causing renal failure) and the blood vessel (causing endothelial dysfunction).

Proteins
Solute carrier family 23 member 1 (SLC23A1, Q9UHI7); Purine nucleoside phosphorylase (PNP, P00491); Adenosine deaminase (ADA, P00813); Xanthine dehydrogenase/oxidase (XDH, P47989); Guanine deaminase (GDA, Q9Y2T3)

Compounds and other labels in the diagram
2Fe-2S; Adenine; Adenosine; Ammonia; FAD; Guanine; Hydrogen peroxide; Hypoxanthine; Inosine; Molybdopterin; Oxygen; Phosphate; Ribose 1-phosphate; Water; Xanthine; Zinc (II) ion

Reactions among these elements
1. Adenosine + Water => Inosine + Ammonia; enzyme: Adenosine deaminase (ADA)
2. Inosine + Phosphate <=> Hypoxanthine + Ribose 1-phosphate; enzyme: Purine nucleoside phosphorylase (PNP), purine nucleoside phosphorylase
3. Hypoxanthine + Oxygen + Water => Xanthine + Hydrogen peroxide; enzyme: Xanthine dehydrogenase/oxidase (XDH)
4. Adenosine + Phosphate <=> Adenine + Ribose 1-phosphate; enzyme: Purine nucleoside phosphorylase (PNP), purine nucleoside phosphorylase
5. Guanine + Water => Xanthine + Ammonia; enzyme: Guanine deaminase (GDA)

References
PMID 8931706, PMID 6087295, PMID 3029074, PMID 3839456, PMID 21919946, PMID 6090454, PMID 10844591, PMID 8224915, PMID 8135849, PMID 10075721, PMID 10542258, PMID 10574462, PMID 9804989, PMID 10556483, PMID 10556521